Organism: Actinidia chinensis
Source: MapMan bin assignment (PLAZA 5.0)

Genes assigned to this bin (2):
- Actinidia06018
- Actinidia36091

MapMan bin: Carbohydrate metabolism > starch metabolism > degradation > dephosphorylation > alpha-amylase-binding scaffold protein (LSF1)
Identifier: 3.2.3.2.3
Parent bin: Carbohydrate metabolism > starch metabolism > degradation > dephosphorylation
